Menaquinone biosynthesis in Strix nigrolineata

Class: Quinol/quinone metabolism. Proteins placed by automatic annotation (unreviewed entries).

Member: 4-hydroxybenzoate polyprenyltransferase (EC 2.5.1.39). Genes: Ubiad1 (CICNIG_R01799, A0A7K8VCB3)
  menadiol + (2E,6E,10E)-geranylgeranyl diphosphate = menaquinol-4 + diphosphate [RHEA:74083]
  all-trans-decaprenyl diphosphate + 4-hydroxybenzoate = 4-hydroxy-3-(all-trans-decaprenyl)benzoate + diphosphate [RHEA:44564]
